Homologous recombination - Sus scrofa (pig)
KEGG pathway ssc03440
Organism: Sus scrofa (pig) (Eukaryotes > Animals > Mammals > Artiodactyla)
Genes are placed on KEGG's reference pathway by orthology. The organism may not use every step.
Class: Genetic Information Processing > Replication and repair

Homologous recombination (HR) is essential for the accurate repair of DNA double-strand breaks (DSBs), potentially lethal lesions. HR takes place in the late S-G2 phase of the cell cycle and involves the generation of a single-stranded region of DNA, followed by strand invasion, formation of a Holliday junction, DNA synthesis using the intact strand as a template, branch migration and resolution. It is investigated that RecA/Rad51 family proteins play a central role. The breast cancer susceptibility protein Brca2 and the RecQ helicase BLM (Bloom syndrome mutated) are tumor suppressors that maintain genome integrity, at least in part, through HR.

Interactions and regulation (reference wiring, genes placed by orthology)
* Key: -> activation, -| inhibition, => induced expression, =| repressed expression, --- binding, -+- dissociation, ..> indirect effect, -/- lost interaction, ... state change.
* ATM phosphorylates BRCA1
* BRCA1 --- BRIP1; BARD1; RBBP8; PALB2; ABRAXAS1
* BRCA1 is linked to BRCA2 and SEM1 (relation type not given)
* RBBP8 --- MRE11
* BRIP1 --- TOPBP1
* BRCA2 --- SEM1
* PALB2 --- BRCA2
* RAD50 --- MRE11; RBBP8
* RAD50 is linked to NBN (relation type not given)
* BABAM1 --- BABAM2; BRCC3; ABRAXAS1
* BABAM1 is linked to UIMC1 (relation type not given)
* SYCP3 -| BRCA2

Genes
* PNPT1 (100642182): polyribonucleotide nucleotidyltransferase 1, mitochondrial [K00962; EC 2.7.7.8]
* CDK1 (100155762): cyclin-dependent kinase 1 [K02087; EC 2.7.11.22, 2.7.11.23]
* CDK2 (100154715): cyclin-dependent kinase 2 [K02206; EC 2.7.11.22]
* MCM5 (100624915): LOW QUALITY PROTEIN: DNA replication licensing factor MCM5 [K02209; EC 5.6.2.3]
* MCM7 (110259871): DNA replication licensing factor MCM7 isoform X1 [K02210; EC 5.6.2.3]
* MCM4 (100156398): DNA replication licensing factor MCM4 [K02212; EC 5.6.2.3]
* CHEK1 (100511709): checkpoint kinase 1 [K02216; EC 2.7.11.1]
* POLD1 (100525752): polymerase (DNA directed), delta 1, catalytic subunit [K02327; EC 2.7.7.7]
* POLD2 (100514809): polymerase (DNA directed), delta 2, accessory subunit [K02328]
* MCM2 (100519111): DNA replication licensing factor MCM2 [K02540; EC 5.6.2.3]
* MCM3 (100154824): DNA replication licensing factor MCM3 [K02541; EC 5.6.2.3]
* MCM6 (110257107): DNA replication licensing factor MCM6 [K02542; EC 5.6.2.3]
* RAD1 (100513318): cell cycle checkpoint protein RAD1 [K02830; EC 3.1.11.2]
* SSBP1 (100512994): single-stranded DNA-binding protein, mitochondrial isoform X1 [K03111]
* TOP3B (100155140): LOW QUALITY PROTEIN: DNA topoisomerase 3-beta-1 [K03165; EC 5.6.2.1]
* TOP3A (110256129): DNA topoisomerase 3-alpha isoform X1 [K03165; EC 5.6.2.1]
* POLD3 (100626052): polymerase (DNA-directed), delta 3, accessory subunit [K03504]
* POLD4 (100736957): DNA polymerase delta subunit 4 [K03505]
* TP53 (397276): cellular tumor antigen p53 [K04451]
* RAD51 (100141309): DNA repair protein RAD51 homolog 1 [K04482]
* ATM (100101922): serine-protein kinase ATM [K04728; EC 2.7.11.1]
* ATR (100516227): serine/threonine-protein kinase ATR [K06640; EC 2.7.11.1]
* CHEK2 (100192447): checkpoint kinase 2 [K06641; EC 2.7.11.1]
* RAD17 (100515763): cell cycle checkpoint protein RAD17 isoform X1 [K06662]
* RPA1 (100525428): replication protein A 70 kDa DNA-binding subunit [K07466]
* MLH1 (100337665): DNA mismatch repair protein Mlh1 [K08734]
* MSH6 (100624450): DNA mismatch repair protein Msh6 isoform X2 [K08737]
* BRCA2 (100624979): LOW QUALITY PROTEIN: breast cancer type 2 susceptibility protein [K08775]
* MUS81 (100511000): crossover junction endonuclease MUS81 isoform X3 [K08991; EC 3.1.22.-]
* SLX4 (100515719): structure-specific endonuclease subunit SLX4 isoform X1 [K10484]
* 100154647: ubiquitin-conjugating enzyme E2 N-like [K10580; EC 2.3.2.23]
* UBE2N (100519842): LOW QUALITY PROTEIN: ubiquitin-conjugating enzyme E2 N [K10580; EC 2.3.2.23]
* HERC2 (100737018): E3 ubiquitin-protein ligase HERC2 isoform X1 [K10595; EC 2.3.2.26]
* BRCA1 (100049662): breast cancer type 1 susceptibility protein isoform X15 [K10605; EC 2.3.2.27]
* RAD18 (100217383): E3 ubiquitin-protein ligase RAD18 [K10627; EC 2.3.2.27]
* RNF8 (100153408): E3 ubiquitin-protein ligase RNF8 isoform X2 [K10667; EC 2.3.2.27]
* BARD1 (100511662): BRCA1-associated RING domain protein 1 [K10683]
* UBE2V1 (100512077): ubiquitin-conjugating enzyme E2 variant 1 [K10704]
* UBE2V2 (100627960): ubiquitin-conjugating enzyme E2 variant 2 [K10704]
* TOPBP1 (100626645): DNA topoisomerase 2-binding protein 1 isoform X5 [K10728]
* RECQL4 (100524433): ATP-dependent DNA helicase Q4 isoform X1 [K10730; EC 5.6.2.4]
* RPA2 (100514295): replication protein A 32 kDa subunit [K10739]
* RPA3 (100624116): replication protein A 14 kDa subunit [K10740]
* DNA2 (100153906): DNA replication ATP-dependent helicase/nuclease DNA2 isoform X1 [K10742; EC 5.6.2.3, 3.1.-.-]
* EXO1 (100512301): exonuclease 1 isoform X1 [K10746; EC 3.1.-.-]
* LIG1 (100520434): DNA ligase 1 [K10747; EC 6.5.1.1, 6.5.1.6, 6.5.1.7]
* MRE11 (100516687): LOW QUALITY PROTEIN: double-strand break repair protein MRE11 [K10865]
* RAD50 (100522666): DNA repair protein RAD50 [K10866; EC 3.6.-.-]
* NBN (100153233): nibrin isoform X1 [K10867]
* RAD51B (100519785): DNA repair protein RAD51 homolog 2 isoform X3 [K10869]
* RAD51C (100518577): DNA repair protein RAD51 homolog 3 isoform X5 [K10870]
* RAD51D (100626849): DNA repair protein RAD51 homolog 4 isoform X1 [K10871]
* RAD52 (100141308): DNA repair protein RAD52 homolog [K10873]
* RAD54L (100141305): DNA repair and recombination protein RAD54-like [K10875; EC 5.6.2.-]
* RAD54B (100513148): LOW QUALITY PROTEIN: DNA repair and recombination protein RAD54B [K10877; EC 5.6.2.-]
* XRCC2 (100514260): DNA repair protein XRCC2 isoform X1 [K10879]
* XRCC3 (100522195): DNA repair protein XRCC3 isoform X2 [K10880]
* SEM1 (100155621): 26S proteasome complex subunit SEM1 [K10881]
* EME1 (100516510): crossover junction endonuclease EME1 [K10882; EC 3.1.22.-]
* FANCM (100155917): Fanconi anemia group M protein isoform X1 [K10896]
* PALB2 (100523630): partner and localizer of BRCA2 isoform X3 [K10897]
* WRN (100512139): Werner syndrome ATP-dependent helicase isoform X1 [K10900; EC 5.6.2.4]
* BLM (100141304): Bloom syndrome protein [K10901; EC 5.6.2.4]
* RECQL5 (100626380): ATP-dependent DNA helicase Q5 isoform X1 [K10902; EC 5.6.2.4]
* HUS1 (100192318): checkpoint protein HUS1 [K10903]
* ATRIP (100523399): ATR-interacting protein [K10905]
* RMI1 (100517963): recQ-mediated genome instability protein 1 [K10990]
* RAD9A (100512330): cell cycle checkpoint control protein RAD9A isoform X1 [K10994; EC 3.1.11.2]
* RTEL1 (100625428): regulator of telomere elongation helicase 1 isoform X1 [K11136; EC 5.6.2.3]
* H2AZ1 (100141311): histone H2A.Z [K11251]
* H2AC1 (100153329): histone H2A type 1-A [K11251]
* H2AC14 (100154071): histone H2A type 1-like [K11251]
* H2AC21 (100154181): histone H2A type 2-B [K11251]
* H2AC15 (100154508): histone H2A type 1-F-like [K11251]
* H2AC8 (100155734): histone H2A type 1 [K11251]
* H2AC13 (100157763): histone H2A type 1-H [K11251]
* H2AC7 (100158121): histone H2A type 1 [K11251]
* H2AZ2 (100512448): histone H2A.V [K11251]
* MACROH2A1 (100512769): core histone macro-H2A.1 isoform 1 [K11251]
* H2AB1 (100517800): histone H2A-Bbd type 2/3 [K11251]
* H2AL1Q (100520991): histone H2A-Bbd type 1-like [K11251]
* H2AX (100522201): histone H2AX [K11251]
* H2AB2 (100620620): proline-rich proteoglycan 2 isoform X1 [K11251]
* H2AC25 (100621538): histone H2A type 3 [K11251]
* H2AC17 (100622387): histone H2A type 1 [K11251]
* H2AC19 (100624086): histone H2A type 2-A-like [K11251]
* 100624295: histone H2A-Bbd type 1-like [K11251]
* H2AJ (100625850): histone H2A.J [K11251]
* MACROH2A2 (100738475): core histone macro-H2A.2 [K11251]
* H2AC18 (102159655): histone H2A type 2-A-like [K11251]
* H2AC20 (106510170): histone H2A type 2-C [K11251]
* H2AC6 (110261482): histone H2A type 1-C [K11251]
* H2AC4 (110261483): histone H2A type 1 [K11251]
* H2AC10 (110261665): histone H2A type 1 [K11251]
* H2AC11 (110261666): histone H2A type 1 [K11251]
* H2AC12 (110261668): histone H2A type 1-H [K11251]
* PDS5B (100154396): sister chromatid cohesion protein PDS5 homolog B isoform X1 [K11267]
* H1-0 (100510904): histone H1.0 [K11275]
* H1-10 (100516295): histone H1x [K11275]
* H1-1 (110261478): LOW QUALITY PROTEIN: histone H1.1 [K11275]
* H1-6 (110261479): histone H1t [K11275]
* H1-5 (110261661): histone H1.5 [K11275]
* H1-2 (574051): histone H1.2-like protein [K11275]
* H1-3 (595122): histone H1.3-like protein [K11275]
* BRCC3 (100516948): lys-63-specific deubiquitinase BRCC36 [K11864; EC 3.4.19.-]
* BABAM2 (100623966): BRCA1-A complex subunit BRE isoform X1 [K12173]
* SLX1A (100621669): structure-specific endonuclease subunit SLX1 [K15078; EC 3.6.1.-]
* PIF1 (100737608): ATP-dependent DNA helicase PIF1 isoform X1 [K15255; EC 5.6.2.3]
* GEN1 (100517338): flap endonuclease GEN homolog 1 [K15338; EC 3.1.-.-]
* BRIP1 (100525359): LOW QUALITY PROTEIN: Fanconi anemia group J protein [K15362; EC 5.6.2.3]
* RMI2 (100518832): recQ-mediated genome instability protein 2 [K15365]
* PIAS4 (100624971): E3 SUMO-protein ligase PIAS4 [K16065; EC 2.3.2.27]
* SYCP3 (100523378): synaptonemal complex protein 3 [K19528]
* RBBP8 (100621518): DNA endonuclease RBBP8 isoform X2 [K20773; EC 3.1.-.-]
* ABRAXAS1 (100524450): BRCA1-A complex subunit Abraxas isoform X1 [K20774]
* UIMC1 (100037949): BRCA1-A complex subunit RAP80 [K20775]
* BABAM1 (100620886): BRISC and BRCA1-A complex member 1 [K20776]
* 102167889: LOW QUALITY PROTEIN: E3 ubiquitin-protein ligase RNF168 [K20779; EC 2.3.2.31]
* RNF168 (110256406): E3 ubiquitin-protein ligase RNF168 isoform X1 [K20779; EC 2.3.2.31]
* MDC1 (100144453): mediator of DNA damage checkpoint protein 1 [K20780]
* TP53BP1 (100520655): tumor suppressor p53-binding protein 1 isoform X1 [K20915]
* NSMCE2 (106509960): E3 SUMO-protein ligase NSE2 isoform X1 [K22756; EC 2.3.2.-]
* FIGNL1 (100625562): fidgetin-like protein 1 [K22766; EC 5.6.2.-]
* SMC5 (100515003): structural maintenance of chromosomes protein 5 isoform X1 [K22803]
* SMC6 (100517523): structural maintenance of chromosomes protein 6 [K22804]
* SPIDR (106510091): DNA repair-scaffolding protein isoform X1 [K22806]
* NSMCE1 (100626278): non-structural maintenance of chromosomes element 1 homolog isoform X1 [K22817; EC 2.3.2.27]
* NSMCE3 (100620354): non-structural maintenance of chromosomes element 3 homolog [K22823]
* NSMCE4A (100153999): non-structural maintenance of chromosomes element 4 homolog A [K22825]
* ZSWIM7 (100625779): zinc finger SWIM domain-containing protein 7 [K25770]
* SWSAP1 (100515253): ATPase SWSAP1 [K25771]
* SLF1 (100522125): SMC5-SMC6 complex localization factor protein 1 isoform X1 [K26126]
* SLF2 (110256637): SMC5-SMC6 complex localization factor protein 2 isoform X1 [K26127]
